Malonyl-CoA biosynthesis in Euzebyella marina

Class: Lipid metabolism. Proteins placed by automatic annotation (unreviewed entries).

Sub-pathway: malonyl-CoA from acetyl-CoA
Step 1 of 1: biotin carboxylase (EC 6.3.4.14). Genes: accC (D1013_00640, A0A3G2LBB3)
  N(6)-biotinyl-L-lysyl-[protein] + hydrogencarbonate + ATP = N(6)-carboxybiotinyl-L-lysyl-[protein] + ADP + phosphate + H(+) [RHEA:13501]
Step 1 of 1: acetyl-CoA carboxytransferase (EC 2.1.3.15). Genes: accA (D1013_14910, A0A3G2L8P6), accD (D1013_05870, A0A3G2LBL1)
  N(6)-carboxybiotinyl-L-lysyl-[protein] + acetyl-CoA = N(6)-biotinyl-L-lysyl-[protein] + malonyl-CoA [RHEA:54728]
